Nectin/Necl trans heterodimerization

Organism: Bos taurus
Source: Reactome R-BTA-420597

Inferred computationally, by protein orthology, from the curated human pathway; names of forms and residue numbers follow that pathway's proteins.

PMID: 17942295, 18648374

Part of: Adherens junctions interactions

Steps (the source gives no order):

Step 1: Nectin-2:Nectin 3 trans heterodimer interaction
Inputs: PVRL3 dimer [plasma membrane] + Nectin-2 cis homodimer [plasma membrane]
Outputs: Nectin-2:PVRL3 transheterodimer [cell junction]
Where:
  PVRL3 dimer = complex of 2 NECTIN3
  Nectin-2 cis homodimer = complex of 2 NECTIN2
  Nectin-2:PVRL3 transheterodimer = complex of PVRL3 dimer, Nectin-2 cis homodimer
PMID: 11544254

Step 2: Necl-2:Nectin 3 trans heterodimer interaction
Inputs: CADM1 [plasma membrane] + NECTIN3 [plasma membrane]
Outputs: Nectin-3:Necl-2 trans heterodimer [cell junction]
Where:
  Nectin-3:Necl-2 trans heterodimer = complex of CADM1, NECTIN3
PMID: 12759359

Step 3: Nectin-1:PVRL3 trans heterodimer formation
Inputs: PVRL3 dimer [plasma membrane] + Nectin-1 cis homodimer [plasma membrane]
Outputs: Nectin-1:PVRL3 trans heterodimer [cell junction]
Where:
  Nectin-1 cis homodimer = complex of 2 NECTIN1
  Nectin-1:PVRL3 trans heterodimer = complex of PVRL3 dimer, Nectin-1 cis homodimer
PMID: 11544254

Step 4: Nectin-1:Nectin-4 trans heterodimer formation
Inputs: Nectin-1 cis homodimer [plasma membrane] + Nectin-4 cis homodimer [plasma membrane]
Outputs: Nectin-1:Nectin-4 trans heterodimer [cell junction]
Where:
  Nectin-4 cis homodimer = complex of 2 NECTIN4
  Nectin-1:Nectin-4 trans heterodimer = complex of Nectin-1 cis homodimer, Nectin-4 cis homodimer
PMID: 11544254

Step 5: Necl-1:Necl-2 trans heterodimer interaction
Inputs: CADM1 [plasma membrane] + CADM3 [plasma membrane]
Outputs: Necl-1:Necl-2 trans heterodimer [cell junction]
Where:
  Necl-1:Necl-2 trans heterodimer = complex of CADM1, CADM3
PMID: 15741237

Step 6: Necl-1:Nectin-1 trans heterodimer interaction
Inputs: CADM3 [plasma membrane] + NECTIN1 [plasma membrane]
Outputs: Necl-1:Nectin-1 trans heterodimer [cell junction]
Where:
  Necl-1:Nectin-1 trans heterodimer = complex of CADM3, NECTIN1
PMID: 15741237, 11544254

Step 7: Necl-1:Nectin 3 trans heterodimer interaction
Inputs: CADM3 [plasma membrane] + NECTIN3 [plasma membrane]
Outputs: Necl-1:Nectin-3 trans heterodimer [cell junction]
Where:
  Necl-1:Nectin-3 trans heterodimer = complex of CADM3, NECTIN3
PMID: 15741237, 11544254

Members (6): CADM1, CADM3, NECTIN1, NECTIN2, NECTIN3, NECTIN4